Selenocysteinyl-tRNA(Sec) biosynthesis in Actinomadura luteofluorescens

Class: Aminoacyl-tRNA biosynthesis. Proteins placed by automatic annotation (unreviewed entries).

Sub-pathway: L-seryl-tRNA(Sec) from L-serine and tRNA(Sec)
Step 1 of 1: serine--tRNA ligase (EC 6.1.1.11). Genes: serS (BJY14_004100, A0A7Y9EI70)
  tRNA(Sec) + L-serine + ATP = L-seryl-tRNA(Sec) + AMP + diphosphate + H(+) [RHEA:42580]
  tRNA(Ser) + L-serine + ATP = L-seryl-tRNA(Ser) + AMP + diphosphate + H(+) [RHEA:12292]

Sub-pathway: selenocysteinyl-tRNA(Sec) from L-seryl-tRNA(Sec) (bacterial route)
Step 1 of 1: L-seryl-tRNA(Sec) selenium transferase (EC 2.9.1.1). Genes: selA (BJY14_006386, A0A7Y9EMA2)
  L-seryl-tRNA(Sec) + selenophosphate + H(+) = L-selenocysteinyl-tRNA(Sec) + phosphate [RHEA:22728]
